Amoebiasis - Bos javanicus (banteng)
KEGG pathway bjv05146
Organism: Bos javanicus (banteng) (Eukaryotes > Animals > Mammals > Artiodactyla)
The steps and any description are KEGG's general ones. This genome's genes are matched to them by orthology.
Only part of this genome's gene assignments is listed here.
Class: Human Diseases > Infectious disease: parasitic

Entamoeba histolytica, an extracellular protozoan parasite is a human pathogen that invades the intestinal epithelium. Infection occurs on ingestion of contaminated water and food. The pathogenesis of amoebiasis begins with parasite attachment and disruption of the intestinal mucus layer, followed by apoptosis of host epithelial cells. Intestinal tissue destruction causes severe dysentery and ulcerations in amoebic colitis. Several amoebic proteins such as lectins, cysteine proteineases, and amoebapores are associated with the invasion process. The parasite can cause extraintestinal infection like amoebic liver abscess by evading immune response.

## Interactions and regulation (reference wiring, genes placed by orthology)
* GNA11/133252724 [GNAQ] indirectly activates PLCB3 group (PLCB3, PLCB2, PLCB1, PLCB4).
* PLCB3 group activates PRKCA/PRKCB/PRKCG via Diacylglycerol.
* GNAS/GNAL/133259478 [GNAS] indirectly activates ADCY1.
* IL1B activates IL1R1/IL1R2.
* IL1R1/IL1R2 indirectly activates NFKB1/RELA.
* The complex of CD14 + TLR2 indirectly activates NFKB1/RELA.
* ITGB2/ITGAM activates PIK3R1 group (PIK3R1, PIK3R3, PIK3R2, PIK3CD, PIK3CA, PIK3CB).
* PIK3R1 group indirectly activates Hydrogen peroxide.

## Genes
* PIK3CD (133227815): phosphatidylinositol-4,5-bisphosphate 3-kinase catalytic subunit alpha/beta/delta [K00922; EC 2.7.1.153]
* PIK3CA (133246704): phosphatidylinositol-4,5-bisphosphate 3-kinase catalytic subunit alpha/beta/delta [K00922; EC 2.7.1.153]
* PIK3CB (133249688): phosphatidylinositol-4,5-bisphosphate 3-kinase catalytic subunit alpha/beta/delta [K00922; EC 2.7.1.153]
* ARG1 (133254023): arginase [K01476; EC 3.5.3.1]
* ARG2 (133254864): arginase [K01476; EC 3.5.3.1]
* CASP3 (133239873): caspase 3 [K02187; EC 3.4.22.56]
* NFKB1 (133249306): nuclear factor NF-kappa-B p105 subunit [K02580]
* PIK3R1 (133233505): phosphoinositide-3-kinase regulatory subunit alpha/beta/delta [K02649]
* PIK3R3 (133244661): phosphoinositide-3-kinase regulatory subunit alpha/beta/delta [K02649]
* PIK3R2 (133250392): phosphoinositide-3-kinase regulatory subunit alpha/beta/delta [K02649]
* PRKCA (133232989): classical protein kinase C alpha type [K02677; EC 2.7.11.13]
* TNF (133236889): tumor necrosis factor superfamily, member 2 [K03156]
* C8A (133244525): complement component 8 subunit alpha [K03997]
* C8B (133244524): complement component 8 subunit beta [K03998]
* C9 (133233652): complement component 9 [K04000]
* PRKACB (133244383): protein kinase A [K04345; EC 2.7.11.11]
* PRKACA (133250541): protein kinase A [K04345; EC 2.7.11.11]
* IL1R1 (133256751): interleukin 1 receptor type I [K04386]
* IL1R2 (133256747): interleukin 1 receptor type II [K04387]
* CD14 (133251362): monocyte differentiation antigen CD14 [K04391]
* IL1B (133257086): interleukin 1 beta [K04519]
* GNAS (133259475): guanine nucleotide-binding protein G(s) subunit alpha [K04632]
* 133259478: guanine nucleotide-binding protein G(s) subunit alpha [K04632]
* GNAL (133237662): guanine nucleotide-binding protein G(olf) subunit alpha [K04633]
* 133252724: guanine nucleotide-binding protein G(q) subunit alpha [K04634]
* GNA11 (133250903): guanine nucleotide-binding protein subunit alpha-11 [K04635]
* IFNG (133247575): interferon gamma [K04687]
* RELA (133241457): transcription factor p65 [K04735]
* IL6 (133245937): interleukin 6 [K05405]
* IL12A (133247901): interleukin 12A [K05406]
* IL12B (133251573): interleukin 12B [K05425]
* CSF2 (133251986): granulocyte-macrophage colony-stimulating factor [K05427]
* LAMC1 (133228078): laminin, gamma 1 [K05635]
* LAMB1 (133246062): laminin, beta 1 [K05636]
* LAMA1 (133237633): laminin, alpha 1/2 [K05637]
* LAMA2 (133254009): laminin, alpha 1/2 [K05637]
* ACTN4 (133230545): actinin alpha 1/4 [K05699]
* ACTN1 (133254874): actinin alpha 1/4 [K05699]
* VCL (133240645): vinculin [K05700]
* FN1 (133228549): fibronectin 1 [K05717]
* PTK2 (133260283): focal adhesion kinase 1 [K05725; EC 2.7.10.2]
* PLCB3 (133241372): phosphatidylinositol phospholipase C, beta [K05858; EC 3.1.4.11]
* PLCB2 (133256051): phosphatidylinositol phospholipase C, beta [K05858; EC 3.1.4.11]
* PLCB1 (133258896): phosphatidylinositol phospholipase C, beta [K05858; EC 3.1.4.11]
* PLCB4 (133258898): phosphatidylinositol phospholipase C, beta [K05858; EC 3.1.4.11]
* COL1A1 (133232236): collagen type I alpha [K06236]
* COL1A2 (133245836): collagen type I alpha [K06236]
* COL4A4 (133229880): collagen type IV alpha [K06237]
* COL4A3 (133229935): collagen type IV alpha [K06237]
* COL4A6 (133243023): collagen type IV alpha [K06237]
* COL4A5 (133243026): collagen type IV alpha [K06237]
* COL4A2 (133258606): collagen type IV alpha [K06237]
* COL4A1 (133258607): collagen type IV alpha [K06237]
* LAMA3 (133237559): laminin, alpha 3/5 [K06240]
* LAMA5 (133259439): laminin, alpha 3/5 [K06240]
* LAMA4 (133253831): laminin, alpha 4 [K06241]
* 133235722: laminin, beta 2 [K06243]
* LAMB3 (133228165): laminin, beta 3 [K06244]
* LAMC2 (133228081): laminin, gamma 2 [K06246]
* LAMC3 (133257658): laminin, gamma 3 [K06247]
* 133238827: T-cell surface glycoprotein CD1b-2 isoform X1 [K06448]
* ITGAM (133238534): integrin alpha M [K06461]
* ITGB2 (133251210): integrin beta 2 [K06464]
* RAB5A (133252658): Ras-related protein Rab-5A [K07887]
* RAB5B (133247730): Ras-related protein Rab-5B [K07888]
* RAB5C (133232449): Ras-related protein Rab-5C [K07889]
* RAB7A (133235591): Ras-related protein Rab-7A [K07897; EC 3.6.5.2]
* RAB7B (133227502): Ras-related protein Rab-7B [K07898]
* ADCY1 (133246280): adenylate cyclase 1 [K08041; EC 4.6.1.1]
* CXCL8 (133249692): interleukin 8 [K10030]
* TLR2 (133228496): toll-like receptor 2 [K10159]
* NOS2 (133231844): nitric-oxide synthase, inducible [K13241; EC 1.14.13.39]
* TGFB2 (133227587): transforming growth factor beta-2 [K13376]
* TGFB3 (133254999): transforming growth factor beta-3 [K13377]
* PRKCB (133238399): classical protein kinase C beta type [K19662; EC 2.7.11.13]
* PRKCG (133231035): classical protein kinase C gamma type [K19663; EC 2.7.11.13]
